Organism: Fundulus heteroclitus. Proteins placed by automatic annotation (unreviewed entries).

Sub-pathway: AMP from adenine
Step 1 of 1: adenine phosphoribosyltransferase (EC 2.4.2.7). Genes: ENSFHEG00000011514.1 (A0A3Q2PC16)
  AMP + diphosphate = 5-phospho-alpha-D-ribose 1-diphosphate + adenine [RHEA:16609]

Sub-pathway: AMP from adenosine
Step 1 of 1: adenosine kinase (EC 2.7.1.20). Genes: ENSFHEG00000011172.1 (A0A3Q2PB14), ENSFHEG00000007974.1 (A0A3Q2QEB7)
  adenosine + ATP = AMP + ADP + H(+) [RHEA:20824]

Pathway: AMP biosynthesis via salvage pathway (purine metabolism) in Fundulus heteroclitus.
